Organism: Laetiporus sulphureus 93-53. Proteins placed by automatic annotation (unreviewed entries).

Sub-pathway: AMP from IMP
Step 1 of 2: adenylosuccinate synthase (EC 6.3.4.4). Genes: LAESUDRAFT_765520 (A0A165AQD0), LAESUDRAFT_706445 (A0A165C8L0)
  IMP + L-aspartate + GTP = N(6)-(1,2-dicarboxyethyl)-AMP + GDP + phosphate + 2 H(+) [RHEA:15753]
Step 2 of 2: adenylosuccinate lyase (EC 4.3.2.2). Genes: LAESUDRAFT_745845 (A0A165B6Q7)
  (2S)-2-[5-amino-1-(5-phospho-beta-D-ribosyl)imidazole-4-carboxamido]succinate = 5-amino-1-(5-phospho-beta-D-ribosyl)imidazole-4-carboxamide + fumarate [RHEA:23920]
  N(6)-(1,2-dicarboxyethyl)-AMP = fumarate + AMP [RHEA:16853]

Pathway: AMP biosynthesis via de novo pathway (purine metabolism) in Laetiporus sulphureus 93-53.
